Triacylglycerol biosynthesis in Motiliproteus coralliicola

Class: Glycerolipid metabolism. Proteins placed by automatic annotation (unreviewed entries).

Member: diacylglycerol O-acyltransferase (EC 2.3.1.20). Genes: DV711_01990 (A0A369WTB3)
  an acyl-CoA + a 1,2-diacyl-sn-glycerol = a triacyl-sn-glycerol + CoA [RHEA:10868]
